Pathway: Exopolysaccharide biosynthesis - Halobacillus mangrovi
KEGG pathway hmn00543
Organism: Halobacillus mangrovi (Prokaryotes > Bacteria > Bacilli > Halobacillus)
Derived from the reference map by orthology, which does not show that the pathway is active here.
Class: Metabolism > Glycan biosynthesis and metabolism

Extracellular polysaccharides or exopolysaccharides (EPS) are diverse macromolecules synthesized by microorganisms and secreted into the surrounding environment. Major parts of biofilms for bacterial communities are formed by exopolysaccharides, such as colonic acid, alginate, Psl polysaccharide, poly-N-acetyl-glucosamine and vibrio polysaccharide. Other examples of EPSs include amylovoran and stewartan in plant-pathogenic bacteria, as well as industrially used xanthan.

## Genes
- HM131_04760: undecaprenyl-phosphate alpha-N-acetylglucosaminyl 1-phosphate transferase [K02851; EC 2.7.8.33, 2.7.8.35]
- HM131_06535: undecaprenyl-phosphate alpha-N-acetylglucosaminyl 1-phosphate transferase [K02851; EC 2.7.8.33, 2.7.8.35]
- HM131_00540: serine O-acetyltransferase [K00640; EC 2.3.1.30]
